AGE-RAGE signaling pathway in diabetic complications - Cercocebus atys (sooty mangabey)
KEGG pathway caty04933
Organism: Cercocebus atys (sooty mangabey) (Eukaryotes > Animals > Mammals > Primates)
Derived from the reference map by orthology, which does not show that the pathway is active here.
Class: Human Diseases > Endocrine and metabolic disease

Interactions and regulation (reference wiring, genes placed by orthology)
- AGT activates AGTR1.
- AGTR1 indirectly activates TGFB2/TGFB3 and TGFB1.
- TGFB1 activates TGFBR2.
- TGFB2/TGFB3 activates TGFBR2.
- TGFBR1 phosphorylates SMAD2/SMAD3.
- SMAD2/SMAD3 activates SMAD4.
- Calcium cation activates PRKCA group (PRKCA, PRKCB, PRKCD, PRKCE, PRKCZ).
- PRKCA group indirectly activates MAPK1/MAPK3, MAPK11 group (MAPK11, MAPK12, MAPK13, MAPK14) and MAPK10/MAPK9/MAPK8 by phosphorylation.
- PRKCA group indirectly activates NOX1/CYBB/NOX4.
- MAPK11 group indirectly activates JUN and RELA/NFKB1.
- MAPK11 group indirectly activates SMAD2/SMAD3 by phosphorylation.
- JUN induces expression of TGFB1, AGER, VEGFA group (VEGFA, VEGFB, VEGFD, VEGFC), CCL2, SERPINE1, SELE, VCAM1, ICAM1, MMP2, IL1A/IL1B, IL6, CXCL8, TNF, F3, EDN1 and THBD.
- RELA/NFKB1 induces expression of AGER, VEGFA group, CCL2, SERPINE1, SELE, VCAM1, ICAM1, MMP2, IL1A/IL1B, IL6, CXCL8, TNF, F3, EDN1 and THBD.
- MAPK1/MAPK3 indirectly activates JUN and RELA/NFKB1.
- MAPK1/MAPK3 indirectly activates SMAD2/SMAD3 by phosphorylation.
- MAPK10/MAPK9/MAPK8 indirectly activates JUN and RELA/NFKB1.
- [Protein]-N(epsilon)-(carboxymethyl)lysine/[Protein]-N(epsilon)-(carboxyethyl)lysine/[Protein]-pyrraline activates AGER.
- AGER activates NOX1/CYBB/NOX4 and DIAPH1.
- AGER indirectly activates PLCD1 group (PLCD1, PLCD3, PLCD4, PLCB2, PLCB3, PLCB4, PLCB1, PLCG1, PLCG2, PLCE1) and PIK3CD group (PIK3CD, PIK3CB, PIK3CA, PIK3R2, PIK3R3, PIK3R1).
- AGER activates JAK2 by phosphorylation.
- PLCD1 group activates Diacylglycerol and D-myo-Inositol 1,4,5-trisphosphate.
- Diacylglycerol activates PRKCA group.
- DIAPH1 indirectly activates RAC1/CDC42/105571986 [CDC42].
- RAC1/CDC42/105571986 [CDC42] indirectly activates MAPK10/MAPK9/MAPK8 and MAPK11 group.
- PIK3CD group indirectly activates AKT3/AKT1/AKT2 and CASP3/105593734 [CASP3].
- AKT3/AKT1/AKT2 indirectly activates RELA/NFKB1.
- JAK2 activates STAT3, STAT1/STAT3 and STAT5A/STAT5B by phosphorylation.
- STAT3 induces expression of PIM1 and NFATC1.
- PIM1 indirectly activates NFATC1.
- STAT5A/STAT5B induces expression of CCND1.
- STAT1/STAT3 induces expression of COL1A1/COL1A2.
- HRAS/KRAS/NRAS indirectly activates MAPK1/MAPK3 and MAPK11 group.
- N-Acylsphingosine indirectly activates MAPK10/MAPK9/MAPK8 and MAPK11 group.
- MAPK11 group indirectly activates FOXO1 and BAX.
- MAPK11 group indirectly inhibits BCL2.
- BAX indirectly activates CASP3/105593734 [CASP3].
- BCL2 indirectly activates CASP3/105593734 [CASP3].
- MAPK10/MAPK9/MAPK8 indirectly activates FOXO1 and BAX.
- MAPK10/MAPK9/MAPK8 indirectly inhibits BCL2.
- NOS3 indirectly activates MAPK11 group and MAPK10/MAPK9/MAPK8.
- AGER indirectly activates PRKCB.
- PRKCB indirectly activates MAPK10/MAPK9/MAPK8.
- MAPK10/MAPK9/MAPK8 indirectly activates EGR1.

Genes
- PIK3CD (105580892): phosphatidylinositol 4,5-bisphosphate 3-kinase catalytic subunit delta isoform isoform X1 [K00922; EC 2.7.1.153]
- PIK3CB (105586383): phosphatidylinositol 4,5-bisphosphate 3-kinase catalytic subunit beta isoform isoform X1 [K00922; EC 2.7.1.153]
- PIK3CA (105597716): LOW QUALITY PROTEIN: phosphatidylinositol 4,5-bisphosphate 3-kinase catalytic subunit alpha isoform [K00922; EC 2.7.1.153]
- PLCG1 (105588401): 1-phosphatidylinositol 4,5-bisphosphate phosphodiesterase gamma-1 isoform X1 [K01116; EC 3.1.4.11]
- MMP2 (105588567): 72 kDa type IV collagenase [K01398; EC 3.4.24.24]
- CDK4 (105587240): cyclin-dependent kinase 4 isoform X1 [K02089; EC 2.7.11.22]
- BAX (105595265): apoptosis regulator BAX isoform X1 [K02159]
- BCL2 (105590006): apoptosis regulator Bcl-2 isoform X1 [K02161]
- 105593734: LOW QUALITY PROTEIN: caspase-3-like [K02187; EC 3.4.22.56]
- CASP3 (105597738): caspase-3 [K02187; EC 3.4.22.56]
- NFKB1 (105571369): nuclear factor NF-kappa-B p105 subunit isoform X1 [K02580]
- PIK3R2 (105571321): phosphatidylinositol 3-kinase regulatory subunit beta [K02649]
- PIK3R3 (105594576): phosphatidylinositol 3-kinase regulatory subunit gamma isoform X1 [K02649]
- PIK3R1 (105599262): phosphatidylinositol 3-kinase regulatory subunit alpha isoform X1 [K02649]
- PRKCA (105599331): protein kinase C alpha type isoform X1 [K02677; EC 2.7.11.13]
- HRAS (105577198): GTPase HRas isoform X1 [K02833]
- TNF (105573465): tumor necrosis factor [K03156]
- F3 (105589437): coagulation factor III (tissue factor) [K03901]
- THBD (105581992): thrombomodulin [K03907]
- SERPINE1 (105593415): plasminogen activator inhibitor 1 [K03982]
- AGTR1 (105587504): type-1 angiotensin II receptor isoform X1 [K04166]
- MAPK1 (105598233): mitogen-activated protein kinase 1 [K04371; EC 2.7.11.24]
- MAPK3 (105598850): mitogen-activated protein kinase 3 [K04371; EC 2.7.11.24]
- IL1A (105591122): interleukin-1 alpha isoform X1 [K04383]
- TGFBR2 (105578253): TGF-beta receptor type-2 isoform X1 [K04388; EC 2.7.11.30]
- RAC1 (105584356): ras-related C3 botulinum toxin substrate 1 isoform X1 [K04392]
- 105571986: cell division control protein 42 [K04393]
- CDC42 (105595026): cell division control protein 42 homolog isoform X1 [K04393]
- MAPK10 (105576775): mitogen-activated protein kinase 10 isoform X1 [K04440; EC 2.7.11.24]
- MAPK9 (105590417): mitogen-activated protein kinase 9 isoform X1 [K04440; EC 2.7.11.24]
- MAPK8 (105591436): mitogen-activated protein kinase 8 isoform X1 [K04440; EC 2.7.11.24]
- MAPK11 (105586882): mitogen-activated protein kinase 11 [K04441; EC 2.7.11.24]
- MAPK12 (105586884): mitogen-activated protein kinase 12 isoform X1 [K04441; EC 2.7.11.24]
- MAPK13 (105592690): mitogen-activated protein kinase 13 isoform X1 [K04441; EC 2.7.11.24]
- MAPK14 (105592727): mitogen-activated protein kinase 14 isoform X1 [K04441; EC 2.7.11.24]
- NFATC1 (105596502): nuclear factor of activated T-cells, cytoplasmic 1 isoform X1 [K04446]
- JAK2 (105584100): tyrosine-protein kinase JAK2 isoform X1 [K04447; EC 2.7.10.2]
- JUN (105595973): transcription factor AP-1 [K04448]
- AKT3 (105574942): RAC-gamma serine/threonine-protein kinase isoform X1 [K04456; EC 2.7.11.1]
- AKT1 (105596769): RAC-alpha serine/threonine-protein kinase isoform X1 [K04456; EC 2.7.11.1]
- AKT2 (105597977): RAC-beta serine/threonine-protein kinase isoform X1 [K04456; EC 2.7.11.1]
- SMAD2 (105592520): mothers against decapentaplegic homolog 2 isoform X1 [K04500]
- SMAD4 (105592487): mothers against decapentaplegic homolog 4 isoform X1 [K04501]
- CCND1 (105577306): G1/S-specific cyclin-D1 [K04503]
- IL1B (105591123): interleukin-1 beta [K04519]
- TGFBR1 (105593039): TGF-beta receptor type-1 isoform X1 [K04674; EC 2.7.11.30]
- STAT3 (105579724): signal transducer and activator of transcription 3 [K04692]
- PIM1 (105592429): serine/threonine-protein kinase pim-1 [K04702; EC 2.7.11.1]
- RELA (105577432): transcription factor p65 isoform X1 [K04735]
- IL6 (105595383): interleukin-6 isoform X1 [K05405]
- VEGFA (105591224): vascular endothelial growth factor A isoform X1 [K05448]
- VEGFD (105574688): vascular endothelial growth factor D [K05449]
- VEGFC (105597772): vascular endothelial growth factor C [K05449]
- FN1 (105580156): fibronectin isoform X1 [K05717]
- DIAPH1 (105599931): protein diaphanous homolog 1 isoform X1 [K05740]
- PLCD1 (105573908): 1-phosphatidylinositol 4,5-bisphosphate phosphodiesterase delta-1 isoform X1 [K05857; EC 3.1.4.11]
- PLCD3 (105585553): 1-phosphatidylinositol 4,5-bisphosphate phosphodiesterase delta-3 isoform X1 [K05857; EC 3.1.4.11]
- PLCD4 (105587059): 1-phosphatidylinositol 4,5-bisphosphate phosphodiesterase delta-4 [K05857; EC 3.1.4.11]
- PLCB2 (105574260): 1-phosphatidylinositol 4,5-bisphosphate phosphodiesterase beta-2 [K05858; EC 3.1.4.11]
- PLCB3 (105577494): 1-phosphatidylinositol 4,5-bisphosphate phosphodiesterase beta-3 isoform X1 [K05858; EC 3.1.4.11]
- PLCB4 (105582089): 1-phosphatidylinositol 4,5-bisphosphate phosphodiesterase beta-4 isoform X1 [K05858; EC 3.1.4.11]
- PLCB1 (105582092): 1-phosphatidylinositol 4,5-bisphosphate phosphodiesterase beta-1 [K05858; EC 3.1.4.11]
- PLCG2 (105589398): LOW QUALITY PROTEIN: 1-phosphatidylinositol 4,5-bisphosphate phosphodiesterase gamma-2 [K05859; EC 3.1.4.11]
- PLCE1 (105587002): 1-phosphatidylinositol 4,5-bisphosphate phosphodiesterase epsilon-1 isoform X1 [K05860; EC 3.1.4.11]
- PRKCD (105585581): protein kinase C delta type isoform X1 [K06068; EC 2.7.11.13]
- COL1A1 (105579443): collagen alpha-1(I) chain isoform X1 [K06236]
- COL1A2 (105592183): collagen alpha-2(I) chain [K06236]
- COL4A6 (105572413): collagen alpha-6(IV) chain isoform X1 [K06237]
- COL4A2 (105584909): collagen alpha-2(IV) chain [K06237]
- COL4A1 (105584910): collagen alpha-1(IV) chain [K06237]
- COL4A4 (105586970): collagen alpha-4(IV) chain isoform X1 [K06237]
- COL4A3 (105586971): collagen alpha-3(IV) chain [K06237]
- COL4A5 (105598464): collagen alpha-5(IV) chain isoform X1 [K06237]
- ICAM1 (105601438): intercellular adhesion molecule 1 [K06490]
- SELE (105600160): E-selectin [K06494]
- VCAM1 (105590139): vascular cell adhesion protein 1 [K06527]
- CDKN1B (105585139): cyclin-dependent kinase inhibitor 1B isoform X1 [K06624]
- FOXO1 (105587834): forkhead box protein O1 [K07201]
- KRAS (105585038): GTPase KRas isoform X1 [K07827]
- NRAS (105596344): GTPase NRas isoform X1 [K07828]
- NOX1 (105592050): NADPH oxidase 1 isoform X1 [K08008]
- EGR1 (105599843): early growth response protein 1 [K09203]
- AGT (105574840): angiotensinogen [K09821]
- CXCL8 (105596231): interleukin-8 [K10030]
- STAT1 (105579958): signal transducer and activator of transcription 1-alpha/beta [K11220]
- STAT5A (105579667): signal transducer and activator of transcription 5A [K11223]
- STAT5B (105579668): signal transducer and activator of transcription 5B isoform X1 [K11224]
- NOS3 (105584734): nitric oxide synthase, endothelial isoform X1 [K13242; EC 1.14.13.39]
- TGFB1 (105598017): transforming growth factor beta-1 isoform X1 [K13375]
- TGFB2 (105577004): transforming growth factor beta-2 isoform X1 [K13376]
- TGFB3 (105590879): transforming growth factor beta-3 [K13377]
- CCL2 (105589372): C-C motif chemokine 2 [K14624]
- EDN1 (105572544): endothelin-1 [K16366]
- VEGFB (105577498): vascular endothelial growth factor B isoform X1 [K16858]
- PRKCE (105590592): protein kinase C epsilon type [K18050; EC 2.7.11.13]
- PRKCZ (105594441): protein kinase C zeta type isoform X1 [K18952; EC 2.7.11.13]
- PRKCB (105586076): protein kinase C beta type isoform X1 [K19662; EC 2.7.11.13]
- COL3A1 (105579932): collagen type III alpha [K19720]
- AGER (105574096): receptor for advanced glycosylation end products [K19722]
- CYBB (105581150): cytochrome b-245 heavy chain [K21421; EC 1.-.-.-]
- NOX4 (105592967): NADPH oxidase 4 [K21423; EC 1.6.3.-]
- SMAD3 (105600979): mothers against decapentaplegic homolog 3 isoform X1 [K23605]
